sucrose biosynthesis I (from photosynthesis)

Organism: Zea mays Ms71
Source: MaizeGDB_E2P2_Ms71 E2P2 pathway table (computationally predicted pathway/genome database)

Reaction steps:
1. 3-phospho-D-glycerate + ATP <=> 3-phospho-D-glyceroyl phosphate + ADP (EC 2.7.2.3; PHOSGLYPHOS-RXN)
   enzyme: phosphoglycerate kinase, encoded by Zm00035ab048790, Zm00035ab066600, Zm00035ab155360, Zm00035ab240790, Zm00035ab302890, Zm00035ab366030
2. H+ + 3-phospho-D-glyceroyl phosphate + NADH <=> D-glyceraldehyde 3-phosphate + phosphate + NAD+ (EC 1.2.1.12; GAPOXNPHOSPHN-RXN)
   enzyme: glyceraldehyde-3-phosphate dehydrogenase (phosphorylating), encoded by Zm00035ab016410, Zm00035ab075280, Zm00035ab083200, Zm00035ab178740, Zm00035ab189560, Zm00035ab213990, Zm00035ab240870, Zm00035ab255190, Zm00035ab271810, Zm00035ab441020, Zm00035ab441120
3. glycerone phosphate + D-glyceraldehyde 3-phosphate <=> β-D-fructofuranose 1,6-bisphosphate (EC 4.1.2.13; F16ALDOLASE-RXN)
   enzyme: fructose-bisphosphate aldolase, encoded by Zm00035ab011000, Zm00035ab086540, Zm00035ab087930, Zm00035ab129780, Zm00035ab148550, Zm00035ab163850, Zm00035ab194900, Zm00035ab207340, Zm00035ab347980, Zm00035ab373070, Zm00035ab379030, Zm00035ab401030, Zm00035ab423290, Zm00035ab456120
4. β-D-fructofuranose 1,6-bisphosphate + H2O => β-D-fructofuranose 6-phosphate + phosphate (EC 3.1.3.11; F16BDEPHOS-RXN; location: periplasm (sensu Gram-negative Bacteria), cytosol)
   enzyme: fructose-bisphosphatase, encoded by Zm00035ab012440, Zm00035ab151240, Zm00035ab361820, Zm00035ab404260
5. β-D-fructofuranose 6-phosphate <=> α-D-glucose 6-phosphate (EC 5.3.1.9; PGLUCISOM-RXN)
   enzyme: glucose-6-phosphate isomerase, encoded by Zm00035ab060690, Zm00035ab066040, Zm00035ab103450, Zm00035ab328220
[UDP-α-D-glucose biosynthesis I]
6. D-glucopyranose 6-phosphate <=> α-D-glucopyranose 1-phosphate (EC 5.4.2.2; PHOSPHOGLUCMUT-RXN)
   enzyme: phosphoglucomutase (alpha-D-glucose-1,6-bisphosphate-dependent), encoded by Zm00035ab056530, Zm00035ab164880, Zm00035ab223300, Zm00035ab275230, Zm00035ab275240, Zm00035ab284880, Zm00035ab284950, Zm00035ab317990, Zm00035ab321120, Zm00035ab365440, Zm00035ab379890
7. α-D-glucopyranose 1-phosphate + UTP + H+ <=> UDP-α-D-glucose + diphosphate (EC 2.7.7.64, 2.7.7.9; GLUC1PURIDYLTRANS-RXN)
   enzyme: UTP-monosaccharide-1-phosphate uridylyltransferase, encoded by Zm00035ab222760, Zm00035ab234300, Zm00035ab239830, Zm00035ab245220, Zm00035ab283270, Zm00035ab389310
8. UDP-α-D-glucose + β-D-fructofuranose 6-phosphate => sucrose 6F-phosphate + UDP + H+ (EC 2.4.1.14; SUCROSE-PHOSPHATE-SYNTHASE-RXN)
   enzyme: sucrose-phosphate synthase, encoded by Zm00035ab098850, Zm00035ab147790, Zm00035ab173200, Zm00035ab182570, Zm00035ab242380, Zm00035ab285710, Zm00035ab378270, Zm00035ab401340
   follows step 4
9. sucrose 6F-phosphate + H2O => sucrose + phosphate (EC 3.1.3.24; SUCROSE-PHOSPHATASE-RXN)
   enzyme: sucrose-phosphate phosphatase, encoded by Zm00035ab364750, Zm00035ab434370

Genes (66): Zm00035ab048790, Zm00035ab066600, Zm00035ab155360, Zm00035ab240790, Zm00035ab302890, Zm00035ab366030, Zm00035ab016410, Zm00035ab075280, Zm00035ab083200, Zm00035ab178740, Zm00035ab189560, Zm00035ab213990, Zm00035ab240870, Zm00035ab255190, Zm00035ab271810, Zm00035ab441020, Zm00035ab441120, Zm00035ab011000, Zm00035ab086540, Zm00035ab087930, Zm00035ab129780, Zm00035ab148550, Zm00035ab163850, Zm00035ab194900, Zm00035ab207340, Zm00035ab347980, Zm00035ab373070, Zm00035ab379030, Zm00035ab401030, Zm00035ab423290, Zm00035ab456120, Zm00035ab012440, Zm00035ab151240, Zm00035ab361820, Zm00035ab404260, Zm00035ab060690, Zm00035ab066040, Zm00035ab103450, Zm00035ab328220, Zm00035ab056530, Zm00035ab164880, Zm00035ab223300, Zm00035ab275230, Zm00035ab275240, Zm00035ab284880, Zm00035ab284950, Zm00035ab317990, Zm00035ab321120, Zm00035ab365440, Zm00035ab379890, Zm00035ab222760, Zm00035ab234300, Zm00035ab239830, Zm00035ab245220, Zm00035ab283270, Zm00035ab389310, Zm00035ab098850, Zm00035ab147790, Zm00035ab173200, Zm00035ab182570, Zm00035ab242380, Zm00035ab285710, Zm00035ab378270, Zm00035ab401340, Zm00035ab364750, Zm00035ab434370

Identifier: SUCSYN-PWY
Synonyms: sucrose biosynthesis I (from Calvin cycle intermediates); sucrose biosynthesis I
Pathway class: Sucrose Biosynthesis
Sub-pathways: UDP-α-D-glucose biosynthesis I
Linked pathways: glycerone phosphate -> Calvin-Benson-Bassham cycle; 3-phospho-D-glycerate -> Calvin-Benson-Bassham cycle
Expected taxonomic range: Cyanobacteriota; Viridiplantae
Evidence in the reference record: experimental
References: PMID 21253566, 15012202

Summary (from the reference record of this pathway):
Triose phosphate, the product of photosynthetic carbon fixation, is transported from the chloroplast into the cytoplasm. In the cytoplasm, it is transformed to hexose phosphate by enzymes of the gluconeogenesis pathway. These hexoses are used in sucrose biosynthesis in the cytoplasm. Sucrose is thus the principal product of carbon fixation during photosynthesis. It is the form in which most fixed organic carbon is translocated from photosynthetic tissue to non-photosynthetic organs. Sucrose provides substrates for storage glycosides such as starch and fructans. Storage glycosides including sucrose are mobilized and utilized during seed germination and plant growth. The last step of sucrose biosynthesis involves the enzymatic reaction of either sucrose-6-phosphate phosphorylase, or sucrose synthase. The latter one was speculated not to be the case in vivo. Under most physiological conditions, sucrose synthase is usually assigned a role in sucrose cleavage rather than its synthesis.
